# Redox homeostasis > thiol-based redox regulation > peroxiredoxin activities > typical 2-Cys peroxiredoxin (2-CysPrx)

Organism: Dioscorea dumetorum
Source: MapMan bin assignment (PLAZA 5.0)

Genes assigned to this bin (4):
DDU165G0032, DDU550G0818, DDU556G0475, DDU868G0006

Identifier: 10.4.2.1
Parent bin: Redox homeostasis > thiol-based redox regulation > peroxiredoxin activities
